EMBL GEMs Halomonas zincidurans B6: Glutamate metabolism
Organism: Halomonas zincidurans B6
6 reactions and 8 genes.
The model file names no subsystems; reactions are grouped by the subsystem or pathway that their identifiers have in BiGG, VMH, KEGG or MetaCyc, so a group may be only a fragment of its pathway.

reaction | equation | compartment | EC | gene rule | PMID
Glutaminase | L-Glutamine + H2O → L-Glutamate + Ammonium | periplasm | 6.3.5.5 | WP_031383188.1 | -
Glutamine synthetase | ATP + L-Glutamate + Ammonium → ADP + L-Glutamine + H+ + Phosphate | cytosol | 6.3.1.2 | WP_031383103.1 or WP_031385216.1 | -
Glutaminase | L-Glutamine + H2O → L-Glutamate + Ammonium | cytosol | 6.3.5.5 | WP_051907372.1 | -
Glutamate Decarboxylase | L-Glutamate + H+ → 4-Aminobutanoate + CO2 | cytosol | 4.1.1.15 | WP_031382249.1 | -
Glutamate dehydrogenase  NAD | L-Glutamate + H2O + NAD+ → 2-Oxoglutarate + H+ + NADH + Ammonium | cytosol | 1.4.1.4 | WP_031383954.1 | -
Glutamate synthase (NADPH) | 2-Oxoglutarate + L-Glutamine + H+ + NADPH → 2 L-Glutamate + NADP+ | cytosol | 1.4.1.13 | WP_031382526.1 and WP_031382527.1 | -

Genes: WP_031383103.1, WP_031385216.1, WP_031382249.1, WP_031383954.1, WP_051907372.1, WP_031383188.1, WP_031382526.1, WP_031382527.1